Type X secretion system in Neisseria meningitidis MC58

Genome GCF_000008805.1 (Betaproteobacteria); 1 of 6 orthologous groups present.

- ZliS, Type X secretion system component, combines lysozyme-like N-acetylmuramidase GH108 and peptidoglycan hydrolase domains (COG3926): NMB_RS05260 (WP_002225286.1, 167 aa)
Not found in this genome: ChiW (COG6077), ChiX (COG6078), ChiY (COG6079), ChiZ (COG6080), LydA (COG6081)
